CDP-diacylglycerol biosynthesis in Providencia heimbachae ATCC 35613

Class: Phospholipid metabolism. Proteins placed by automatic annotation (unreviewed entries).

Sub-pathway: CDP-diacylglycerol from sn-glycerol 3-phosphate
Step 1 of 3: glycerol-3-phosphate 1-O-acyltransferase (EC 2.3.1.15). Genes: plsB (M998_2545, A0A1B7JR46)
  sn-glycerol 3-phosphate + an acyl-CoA = a 1-acyl-sn-glycero-3-phosphate + CoA [RHEA:15325]
Step 2 of 3: 1-acylglycerol-3-phosphate O-acyltransferase (EC 2.3.1.51). Genes: M998_1309 (A0A1B7JYY7)
  a 1-acyl-sn-glycero-3-phosphate + an acyl-CoA = a 1,2-diacyl-sn-glycero-3-phosphate + CoA [RHEA:19709]
Step 3 of 3: phosphatidate cytidylyltransferase (EC 2.7.7.41). Genes: M998_1248 (A0A1B7JYT5)
  a 1,2-diacyl-sn-glycero-3-phosphate + CTP + H(+) = a CDP-1,2-diacyl-sn-glycerol + diphosphate [RHEA:16229]
